Organism: Secundilactobacillus paracollinoides. Proteins placed by automatic annotation (unreviewed entries).

Sub-pathway: menaquinol from 1,4-dihydroxy-2-naphthoate
Step 2 of 2: demethylmenaquinone methyltransferase (EC 2.1.1.163). Genes: menG (AYR63_08605, A0A1B2IYN2)
  a 2-demethylmenaquinol + S-adenosyl-L-methionine = a menaquinol + S-adenosyl-L-homocysteine + H(+) [RHEA:42640]

Not placed at a step:
Member: o-succinylbenzoate--CoA ligase (EC 6.2.1.26). Genes: menE (AYR63_01100, A0A1B2IV15)
  2-succinylbenzoate + ATP + CoA = 2-succinylbenzoyl-CoA + AMP + diphosphate [RHEA:17009]
Member: 2-succinyl-5-enolpyruvyl-6-hydroxy-3-cyclohexene-1-carboxylic-acid synthase (EC 2.2.1.9). Genes: menD (AYR63_02310, A0A1B2IVK5)
  isochorismate + 2-oxoglutarate + H(+) = 5-enolpyruvoyl-6-hydroxy-2-succinyl-cyclohex-3-ene-1-carboxylate + CO2 [RHEA:25593]
Member: 2-succinyl-6-hydroxy-2,4-cyclohexadiene-1-carboxylate synthase (EC 4.2.99.20). Genes: menH (AYR63_02305, A0A1B2IVL7)
  5-enolpyruvoyl-6-hydroxy-2-succinyl-cyclohex-3-ene-1-carboxylate = (1R,6R)-6-hydroxy-2-succinyl-cyclohexa-2,4-diene-1-carboxylate + pyruvate [RHEA:25597]
Member: 1,4-dihydroxy-2-naphthoyl-CoA synthase (EC 4.1.3.36). Genes: menB (AYR63_01095, A0A1B2IV19)
  2-succinylbenzoyl-CoA + H(+) = 1,4-dihydroxy-2-naphthoyl-CoA + H2O [RHEA:26562]
Other members. Genes: AYR63_02300 (A0A1B2IVM4)

Pathway: menaquinone biosynthesis (quinol/quinone metabolism) in Secundilactobacillus paracollinoides.
